Organism: Theropithecus gelada. Proteins placed by automatic annotation (unreviewed entries).

Sub-pathway: D-glucuronate from myo-inositol
Step 1 of 1: inositol oxygenase (EC 1.13.99.1). Genes: MIOX (A0A8D2JU07)
  myo-inositol + O2 = D-glucuronate + H2O + H(+) [RHEA:23696]

Pathway: myo-inositol degradation into D-glucuronate (polyol metabolism) in Theropithecus gelada.
